L-tryptophan biosynthesis in Savagea serpentis

Class: Amino-acid biosynthesis. Proteins placed by automatic annotation (unreviewed entries).

Sub-pathway: L-tryptophan from chorismate
Step 2 of 5: anthranilate phosphoribosyltransferase (EC 2.4.2.18). Genes: trpD (IRY55_07815, A0A8J7G2Z9)
  N-(5-phospho-beta-D-ribosyl)anthranilate + diphosphate = 5-phospho-alpha-D-ribose 1-diphosphate + anthranilate [RHEA:11768]
Step 3 of 5: phosphoribosylanthranilate isomerase (EC 5.3.1.24). Genes: trpF (IRY55_07805, A0A8J7GLS7)
  N-(5-phospho-beta-D-ribosyl)anthranilate = 1-(2-carboxyphenylamino)-1-deoxy-D-ribulose 5-phosphate [RHEA:21540]
Step 4 of 5: indole-3-glycerol-phosphate synthase (EC 4.1.1.48). Genes: trpC (IRY55_07810, A0A8J7KT73)
  1-(2-carboxyphenylamino)-1-deoxy-D-ribulose 5-phosphate + H(+) = (1S,2R)-1-C-(indol-3-yl)glycerol 3-phosphate + CO2 + H2O [RHEA:23476]
Step 5 of 5: tryptophan synthase (EC 4.2.1.20). Genes: trpA (IRY55_07795, A0A8J7GCN1), trpB (IRY55_07800, A0A8J7KCB4)
  (1S,2R)-1-C-(indol-3-yl)glycerol 3-phosphate + L-serine = D-glyceraldehyde 3-phosphate + L-tryptophan + H2O [RHEA:10532]
